Nitrate reduction (assimilation) in Streptomyces boncukensis

Class: Nitrogen metabolism. Proteins placed by automatic annotation (unreviewed entries).

Member: assimilatory sulfite reductase (ferredoxin) (EC 1.8.7.1). Genes: G5C65_36845 (A0A6G4XAV9)
  hydrogen sulfide + 6 oxidized [2Fe-2S]-[ferredoxin] + 3 H2O = sulfite + 6 reduced [2Fe-2S]-[ferredoxin] + 7 H(+) [RHEA:23132]
